Organism: Pseudomonas silesiensis. Proteins placed by automatic annotation (unreviewed entries).

Other members. Genes: PMA3_22720 (A0A191YY48)

Pathway: sucrose metabolism (glycan biosynthesis) in Pseudomonas silesiensis.
